Organism: Alteribacillus iranensis. Proteins placed by automatic annotation (unreviewed entries).

Sub-pathway: L-tryptophan from chorismate
Step 1 of 5: anthranilate synthase (EC 4.1.3.27). Genes: trpE (SAMN05192532_101389, A0A1I1ZQQ7)
  chorismate + L-glutamine = anthranilate + pyruvate + L-glutamate + H(+) [RHEA:21732]
Step 2 of 5: anthranilate phosphoribosyltransferase (EC 2.4.2.18). Genes: trpD (SAMN05192532_101390, A0A1I1ZQP4)
  N-(5-phospho-beta-D-ribosyl)anthranilate + diphosphate = 5-phospho-alpha-D-ribose 1-diphosphate + anthranilate [RHEA:11768]
Step 3 of 5: phosphoribosylanthranilate isomerase (EC 5.3.1.24). Genes: trpF (SAMN05192532_101392, A0A1I1ZR21)
  N-(5-phospho-beta-D-ribosyl)anthranilate = 1-(2-carboxyphenylamino)-1-deoxy-D-ribulose 5-phosphate [RHEA:21540]
Step 4 of 5: indole-3-glycerol-phosphate synthase (EC 4.1.1.48). Genes: trpC (SAMN05192532_101391, A0A1I1ZTX0)
  1-(2-carboxyphenylamino)-1-deoxy-D-ribulose 5-phosphate + H(+) = (1S,2R)-1-C-(indol-3-yl)glycerol 3-phosphate + CO2 + H2O [RHEA:23476]
Step 5 of 5: tryptophan synthase (EC 4.2.1.20). Genes: trpB (SAMN05192532_101286, A0A1I1ZJU7), trpA (SAMN05192532_101394, A0A1I1ZR32), trpB (SAMN05192532_101393, A0A1I1ZU16)
  (1S,2R)-1-C-(indol-3-yl)glycerol 3-phosphate + L-serine = D-glyceraldehyde 3-phosphate + L-tryptophan + H2O [RHEA:10532]

Pathway: L-tryptophan biosynthesis (amino-acid biosynthesis) in Alteribacillus iranensis.
